Organism: Arabidopsis thaliana
Source: MapMan bin assignment (MapMan store resource 532)

Glycerol-3-phosphate acyltransferase (3):
GPAT1 GPAT2 GPAT3

MapMan bin: Lipid metabolism > glycerolipid metabolism > phosphatidate biosynthesis > mitochondrial lysophosphatidate biosynthesis
Identifier: 5.2.1.3
Parent bin: Lipid metabolism > glycerolipid metabolism > phosphatidate biosynthesis
Child terms with annotated genes: Lipid metabolism > glycerolipid metabolism > phosphatidate biosynthesis > mitochondrial lysophosphatidate biosynthesis > glycerol-3-phosphate acyltransferase (GPAT1-3) (3)
